A KEGG organism pathway
Organism: Spiroplasma alleghenense (Prokaryotes > Bacteria > Mycoplasmatota > Spiroplasma)
Projected from a reference pathway through KEGG orthologs, so not all of it need apply to this organism.

Reaction sequence 1
1. Pantothenate => D-4'-Phosphopantothenate. ATP + Pantothenate <=> ADP + D-4'-Phosphopantothenate (R03018, EC 2.7.1.33). Catalysed by type III pantothenate kinase: coaX (SALLE_v1c07370).
2. D-4'-Phosphopantothenate => (R)-4'-Phosphopantothenoyl-L-cysteine. CTP + D-4'-Phosphopantothenate + L-Cysteine <=> CMP + Diphosphate + (R)-4'-Phosphopantothenoyl-L-cysteine (R04231, EC 6.3.2.5). Catalysed by phosphopantothenoylcysteine decarboxylase / phosphopantothenate---cysteine ligase: dfp (SALLE_v1c05260).
3. (R)-4'-Phosphopantothenoyl-L-cysteine => Pantetheine 4'-phosphate. (R)-4'-Phosphopantothenoyl-L-cysteine <=> Pantetheine 4'-phosphate + CO2 (R03269, EC 4.1.1.36). Catalysed by phosphopantothenoylcysteine decarboxylase / phosphopantothenate---cysteine ligase: dfp.
4. Pantetheine 4'-phosphate <=> Dephospho-CoA. ATP + Pantetheine 4'-phosphate <=> Diphosphate + Dephospho-CoA (R03035, EC 2.7.7.3). Catalysed by pantetheine-phosphate adenylyltransferase: coaD (SALLE_v1c07360).
5. Dephospho-CoA => CoA. ATP + Dephospho-CoA <=> ADP + CoA (R00130, EC 2.7.1.24). Catalysed by dephospho-CoA kinase: coaE (SALLE_v1c04890).

Further reactions
  CoA + Apo-[acyl-carrier protein] => Acyl-carrier protein + Adenosine 3',5'-bisphosphate. CoA + Apo-[acyl-carrier protein] <=> Adenosine 3',5'-bisphosphate + Acyl-carrier protein (R01625, EC 2.7.8.7). Catalysed by holo-[acyl-carrier protein] synthase: acpS (SALLE_v1c06080).
  Pantetheine => Pantetheine 4'-phosphate. ATP + Pantetheine <=> ADP + Pantetheine 4'-phosphate (R02971, EC 2.7.1.33). Catalysed by type III pantothenate kinase: coaX.
  N-((R)-Pantothenoyl)-L-cysteine => (R)-4'-Phosphopantothenoyl-L-cysteine. ATP + N-((R)-Pantothenoyl)-L-cysteine <=> ADP + (R)-4'-Phosphopantothenoyl-L-cysteine (R04391, EC 2.7.1.33). Catalysed by type III pantothenate kinase: coaX.

This pathway is Pantothenate and CoA biosynthesis - Spiroplasma alleghenense.
KEGG pathway salx00770
Class: Metabolism > Metabolism of cofactors and vitamins

Modules complete in this genome
  Coenzyme A biosynthesis, pantothenate => CoA (M00120)
